Isopentenyl diphosphate biosynthesis via DXP pathway in Candidatus Electrothrix aarhusensis

Class: Isoprenoid biosynthesis. Proteins placed by automatic annotation (unreviewed entries).

Sub-pathway: isopentenyl diphosphate from 1-deoxy-D-xylulose 5-phosphate
Step 1 of 6: 1-deoxy-D-xylulose-5-phosphate reductoisomerase (EC 1.1.1.267). Genes: dxr (H206_01488, A0A3S3QHH3)
  2-C-methyl-D-erythritol 4-phosphate + NADP(+) = 1-deoxy-D-xylulose 5-phosphate + NADPH + H(+) [RHEA:13717]
Step 4 of 6: 2-C-methyl-D-erythritol 2,4-cyclodiphosphate synthase (EC 4.6.1.12); 2-C-methyl-D-erythritol 4-phosphate cytidylyltransferase (EC 2.7.7.60). Genes: ispDF (H206_00073, A0A3S3QFD0)
  4-CDP-2-C-methyl-D-erythritol 2-phosphate = 2-C-methyl-D-erythritol 2,4-cyclic diphosphate + CMP [RHEA:23864]
  2-C-methyl-D-erythritol 4-phosphate + CTP + H(+) = 4-CDP-2-C-methyl-D-erythritol + diphosphate [RHEA:13429]
Step 5 of 6: (E)-4-hydroxy-3-methylbut-2-enyl-diphosphate synthase (flavodoxin) (EC 1.17.7.3). Genes: ispG (H206_03690, A0A444IRZ1)
  (2E)-4-hydroxy-3-methylbut-2-enyl diphosphate + oxidized [flavodoxin] + H2O + 2 H(+) = 2-C-methyl-D-erythritol 2,4-cyclic diphosphate + reduced [flavodoxin] [RHEA:43604]
Step 6 of 6: 4-hydroxy-3-methylbut-2-enyl diphosphate reductase (EC 1.17.7.4). Genes: ispH (H206_02079, A0A444IV59)
  isopentenyl diphosphate + 2 oxidized [2Fe-2S]-[ferredoxin] + H2O = (2E)-4-hydroxy-3-methylbut-2-enyl diphosphate + 2 reduced [2Fe-2S]-[ferredoxin] + 2 H(+) [RHEA:24488]
  dimethylallyl diphosphate + 2 oxidized [2Fe-2S]-[ferredoxin] + H2O = (2E)-4-hydroxy-3-methylbut-2-enyl diphosphate + 2 reduced [2Fe-2S]-[ferredoxin] + 2 H(+) [RHEA:24825]
